722731.3 (emmamglass/ProbioticsAndWomensHealth): alpha-Linolenic acid metabolism
Organism: Mycobacterium shigaense
6 reactions and 7 genes.
The model file names no subsystems; reactions are grouped by the subsystem or pathway that their identifiers have in BiGG, VMH, KEGG or MetaCyc, so a group may be only a fragment of its pathway.
The model names genes by KEGG entries, such as mshg:MSG_01227. These are probably homologs, not this organism's own genes.

- (+)-7-Isojasmonic acid CoA + Acetyl-CoA ⇌ 3-Oxo-OPC4-CoA + CoA in the cytosol. rxn07689 (EC 2.3.1.16), encoded by mshg:MSG_01227 or mshg:MSG_03241 or mshg:MSG_04280 or mshg:MSG_03870 or mshg:MSG_01740.
- OPC6-CoA + Acetyl-CoA ⇌ 3-Oxo-OPC8-CoA + CoA in the cytosol. rxn07681 (EC 2.3.1.16), encoded by mshg:MSG_01227 or mshg:MSG_03241 or mshg:MSG_04280 or mshg:MSG_03870 or mshg:MSG_01740.
- OPC4-CoA + Acetyl-CoA ⇌ 3-Oxo-OPC6-CoA + CoA in the cytosol. rxn07685 (EC 2.3.1.16), encoded by mshg:MSG_01227 or mshg:MSG_03241 or mshg:MSG_04280 or mshg:MSG_03870 or mshg:MSG_01740.
- FAD + OPC4-CoA ⇌ trans-2-Enoyl-OPC4-CoA + FADH2 in the cytosol. rxn07686 (EC 1.3.3.6), encoded by cdo:CDOO_09020 or mshg:MSG_03314.
- OPC8-CoA + FAD ⇌ trans-2-Enoyl-OPC8-CoA + FADH2 in the cytosol. rxn07678 (EC 1.3.3.6), encoded by cdo:CDOO_09020 or mshg:MSG_03314.
- FAD + OPC6-CoA ⇌ trans-2-Enoyl-OPC6-CoA + FADH2 in the cytosol. rxn07682 (EC 1.3.3.6), encoded by cdo:CDOO_09020 or mshg:MSG_03314.

Genes: mshg:MSG_01227, mshg:MSG_03241, mshg:MSG_04280, mshg:MSG_03870, mshg:MSG_01740, cdo:CDOO_09020, mshg:MSG_03314